Quorum sensing - Enterobacter chengduensis
KEGG pathway echg02024
Organism: Enterobacter chengduensis (Prokaryotes > Bacteria > Enterobacteria > Enterobacter)
Genes are placed on KEGG's reference pathway by orthology. The organism may not use every step.
Class: Cellular Processes > Cellular community - prokaryotes

## Interactions and regulation (reference wiring, genes placed by orthology)
  Key: -> activation, -| inhibition, => induced expression, =| repressed expression, --- binding, -+- dissociation, ..> indirect effect, -/- lost interaction, ... state change.
  qseC -> qseB; kdpE; glrR (phosphorylation)
  qseB => flhD; flhC
  qseE -> glrR (phosphorylation)
  luxS is linked to R-THMF (relation type not given)
  R-THMF is linked to lsrR (relation type not given)
  lsrR =| lsrA; lsrB; lsrC; FY206_21385 [lsrD]; lsrF; lsrG; lsrK; lsrR
  pdeR ..> FY206_18930 [bapA]
  crp => zur

## Genes
  luxS (FY206_19090): S-ribosylhomocysteine lyase [K07173; EC 4.4.1.21]
  hfq (FY206_02600): RNA chaperone Hfq [K03666]
  FY206_13785: anthranilate synthase component 1 [K01657; EC 4.1.3.27]
  FY206_16145: rhamnosyltransferase [K12990; EC 2.4.1.-]
  FY206_16150: glycosyltransferase family 2 protein [K12990; EC 2.4.1.-]
  aroG (FY206_07800): 3-deoxy-7-phosphoheptulonate synthase AroG [K01626; EC 2.5.1.54]
  aroH (FY206_10650): 3-deoxy-7-phosphoheptulonate synthase AroH [K01626; EC 2.5.1.54]
  aroF (FY206_18610): 3-deoxy-7-phosphoheptulonate synthase AroF [K01626; EC 2.5.1.54]
  FY206_11340: PhzF family phenazine biosynthesis protein [K06998; EC 5.3.3.17]
  qseC (FY206_20900): two-component system sensor histidine kinase QseC [K07645; EC 2.7.13.3]
  qseB (FY206_20895): two-component system response regulator QseB [K07666]
  qseE (FY206_18375): two component system sensor histidine kinase QseE/GlrK [K07711; EC 2.7.13.3]
  glrR (FY206_18365): two-component system response regulator GlrR [K07715]
  flhD (FY206_14900): flagellar transcriptional regulator FlhD [K02403]
  flhC (FY206_14895): flagellar transcriptional regulator FlhC [K02402]
  kdpE (FY206_07590): two-component system response regulator KdpE [K07667]
  sdiA (FY206_15525): transcriptional regulator SdiA [K07782]
  lsrB (FY206_21380): autoinducer 2 ABC transporter substrate-binding protein LsrB [K10555]
  lsrC (FY206_21390): autoinducer 2 ABC transporter permease LsrC [K10556]
  FY206_21385: autoinducer 2 import system permease LsrD [K10557]
  lsrA (FY206_21395): autoinducer 2 ABC transporter ATP-binding protein LsrA [K10558]
  lsrK (FY206_21405): autoinducer-2 kinase [K11216; EC 2.7.1.189]
  lsrR (FY206_21400): transcriptional regulator LsrR [K11531]
  lsrF (FY206_21375): 3-hydroxy-5-phosphonooxypentane-2,4-dione thiolase [K08321; EC 2.3.1.245]
  lsrG (FY206_21370): (4S)-4-hydroxy-5-phosphonooxypentane-2,3-dione isomerase [K11530; EC 5.3.1.32]
  FY206_13230: ABC transporter substrate-binding protein [K02055]
  FY206_13215: ABC transporter permease [K02053]
  FY206_13220: ABC transporter permease [K02054]
  FY206_13225: ABC transporter ATP-binding protein [K02052]
  FY206_01445: branched-chain amino acid ABC transporter substrate-binding protein [K01999]
  livk (FY206_01465): high-affinity branched-chain amino acid ABC transporter substrate-binding protein LivK [K01999]
  FY206_12985: branched-chain amino acid ABC transporter substrate-binding protein [K01999]
  FY206_14975: branched-chain amino acid ABC transporter substrate-binding protein [K01999]
  livH (FY206_01470): high-affinity branched-chain amino acid ABC transporter permease LivH [K01997]
  FY206_12965: branched-chain amino acid ABC transporter permease [K01997]
  FY206_14980: branched-chain amino acid ABC transporter permease [K01997]
  FY206_01475: high-affinity branched-chain amino acid ABC transporter permease LivM [K01998]
  FY206_12970: ABC transporter ATP-binding protein [K01998]
  livM (FY206_14985): high-affinity branched-chain amino acid ABC transporter permease LivM [K01998]
  FY206_01480: ABC transporter ATP-binding protein [K01995]
  FY206_12975: ABC transporter ATP-binding protein [K01995]
  FY206_14990: ATP-binding cassette domain-containing protein [K01995]
  livF (FY206_01485): high-affinity branched-chain amino acid ABC transporter ATP-binding protein LivF [K01996]
  FY206_12980: ABC transporter ATP-binding protein [K01996]
  FY206_14995: ABC transporter ATP-binding protein [K01996]
  rcsA (FY206_15690): transcriptional regulator RcsA [K07781]
  pdeR (FY206_13590): cyclic di-GMP phosphodiesterase [K14051; EC 3.1.4.52]
  FY206_18930: BapA prefix-like domain-containing protein [K20276]
  FY206_03215: AMP-binding protein [K01897; EC 6.2.1.3]
  fadD (FY206_14515): long-chain-fatty-acid--CoA ligase FadD [K01897; EC 6.2.1.3]
  FY206_15915: acyl--CoA ligase [K01897; EC 6.2.1.3]
  crp (FY206_22650): cAMP-activated global transcriptional regulator CRP [K10914]
  zur (FY206_01580): zinc uptake transcriptional repressor Zur [K09823]
  ribA (FY206_13640): GTP cyclohydrolase II [K01497; EC 3.5.4.25]
  ribD (FY206_06160): bifunctional diaminohydroxyphosphoribosylaminopyrimidine deaminase/5-amino-6-(5-phosphoribosylamino)uracil reductase RibD [K11752; EC 3.5.4.26, 1.1.1.193]
  FY206_11910: DMT family transporter [K09936]
  FY206_11915: DMT family transporter [K09936]
  FY206_13170: DMT family transporter [K09936]
  FY206_00270: TolC family protein [K18139]
  FY206_02115: efflux transporter outer membrane subunit [K18139]
  FY206_11960: efflux transporter outer membrane subunit [K18139]
  mdtQ (FY206_16635): multidrug resistance outer membrane protein MdtQ [K18139]
  FY206_09115: oligopeptide ABC transporter substrate-binding protein OppA [K15580]
  FY206_13400: peptide ABC transporter substrate-binding protein [K15580]
  oppA (FY206_13900): oligopeptide ABC transporter substrate-binding protein OppA [K15580]
  oppB (FY206_13895): oligopeptide ABC transporter permease OppB [K15581]
  oppC (FY206_13890): oligopeptide ABC transporter permease OppC [K15582]
  FY206_13885: ABC transporter ATP-binding protein [K15583]
  oppF (FY206_13880): murein tripeptide/oligopeptide ABC transporter ATP binding protein OppF [K10823]
  FY206_05000: ABC transporter substrate-binding protein [K02035]
  FY206_06945: ABC transporter substrate-binding protein [K02035]
  FY206_12815: ABC transporter substrate-binding protein [K02035]
  FY206_12890: TIGR04028 family ABC transporter substrate-binding protein [K02035]
  FY206_05005: ABC transporter permease [K02033]
  FY206_06940: ABC transporter permease [K02033]
  FY206_12820: ABC transporter permease [K02033]
  FY206_12895: ABC transporter permease [K02033]
  FY206_05010: ABC transporter permease [K02034]
  FY206_06935: ABC transporter permease [K02034]
  FY206_12825: D,D-dipeptide ABC transporter permease [K02034]
  FY206_12900: ABC transporter permease [K02034]
  FY206_04990: ABC transporter ATP-binding protein [K02031]
  FY206_06930: ABC transporter ATP-binding protein [K02031]
  FY206_12830: ABC transporter ATP-binding protein [K02031]
  FY206_12905: ABC transporter ATP-binding protein [K02031]
  FY206_04995: ATP-binding cassette domain-containing protein [K02032]
  FY206_06925: ABC transporter ATP-binding protein [K02032]
  FY206_12835: ATP-binding cassette domain-containing protein [K02032]
  yidC (FY206_24625): membrane protein insertase YidC [K03217]
  secE (FY206_01115): preprotein translocase subunit SecE [K03073]
  secG (FY206_21740): preprotein translocase subunit SecG [K03075]
  secY (FY206_22385): preprotein translocase subunit SecY [K03076]
  yajC (FY206_06120): preprotein translocase subunit YajC [K03210]
  secA (FY206_04335): preprotein translocase subunit SecA [K03070; EC 7.4.2.8]
  ftsY (FY206_01420): signal recognition particle-docking protein FtsY [K03110]
  secB (FY206_00720): protein-export chaperone SecB [K03071]
  FY206_18665: signal recognition particle protein [K03106; EC 3.6.5.4]
